1,6-anhydro-N-acetylmuramate degradation in Paralteromonas sediminis

Class: Amino-sugar metabolism. Proteins placed by automatic annotation (unreviewed entries).

Member: anhydro-N-acetylmuramic acid kinase (EC 2.7.1.170). Genes: anmK (DRW07_13925, A0A3N5XZG3)
  1,6-anhydro-N-acetyl-beta-muramate + ATP + H2O = N-acetyl-D-muramate 6-phosphate + ADP + H(+) [RHEA:24952]
Member: N-acetylmuramic acid 6-phosphate etherase (EC 4.2.1.126). Genes: murQ (DRW07_11245, A0A3N5ZAS0)
  N-acetyl-D-muramate 6-phosphate + H2O = N-acetyl-D-glucosamine 6-phosphate + (R)-lactate [RHEA:26410]
